Organism: Pseudomonas kairouanensis. Proteins placed by automatic annotation (unreviewed entries).

Member: 3-deoxy-8-phosphooctulonate synthase (EC 2.5.1.55). Genes: kdsA (DYL59_04025, A0A4Z0B0D7)
  D-arabinose 5-phosphate + phosphoenolpyruvate + H2O = 3-deoxy-alpha-D-manno-2-octulosonate-8-phosphate + phosphate [RHEA:14053]
Member: UDP-4-amino-4-deoxy-L-arabinose formyltransferase (EC 2.1.2.13); UDP-glucuronic acid oxidase (UDP-4-keto-hexauronic acid decarboxylating) (EC 1.1.1.305). Genes: arnA (DYL59_26480, A0A4Z0AFN6)
  UDP-4-amino-4-deoxy-beta-L-arabinose + (6R)-10-formyltetrahydrofolate = UDP-4-deoxy-4-formamido-beta-L-arabinose + (6S)-5,6,7,8-tetrahydrofolate + H(+) [RHEA:24706]
  UDP-alpha-D-glucuronate + NAD(+) = UDP-beta-L-threo-pentopyranos-4-ulose + CO2 + NADH [RHEA:24702]
Member: undecaprenyl-phosphate 4-deoxy-4-formamido-L-arabinose transferase (EC 2.4.2.53). Genes: arnC (DYL59_26475, A0A4Z0AGD0)
  UDP-4-deoxy-4-formamido-beta-L-arabinose + di-trans,octa-cis-undecaprenyl phosphate = 4-deoxy-4-formamido-alpha-L-arabinopyranosyl di-trans,octa-cis-undecaprenyl phosphate + UDP [RHEA:27722]
Member: 4-deoxy-4-formamido-L-arabinose-phosphoundecaprenol deformylase (EC 3.5.1.n3). Genes: arnD (DYL59_26485, A0A4Z0AFX1)
  4-deoxy-4-formamido-alpha-L-arabinopyranosyl di-trans,octa-cis-undecaprenyl phosphate + H2O = 4-amino-4-deoxy-alpha-L-arabinopyranosyl di-trans,octa-cis-undecaprenyl phosphate + formate [RHEA:27734]
Member: Kdo2-lipid IVA acyltransferase (EC 2.3.1.241). Genes: lpxL (DYL59_13400, A0A4Z0AQ19)
  an alpha-Kdo-(2->4)-alpha-Kdo-(2->6)-lipid IVA + a fatty acyl-[ACP] = an alpha-Kdo-(2->4)-alpha-Kdo-(2->6)-(acyl)-lipid IVA + holo-[ACP] [RHEA:69396]
Other members. Genes: arnE (DYL59_26495, A0A4Z0AFZ0), arnF (DYL59_26500, A0A4Z0AG42)

Pathway: lipopolysaccharide biosynthesis (bacterial outer membrane biogenesis) in Pseudomonas kairouanensis.
